A KEGG organism pathway
Organism: Variovorax xiamenensis (Prokaryotes > Bacteria > Betaproteobacteria > Variovorax)
The steps and any description are KEGG's general ones. This genome's genes are matched to them by orthology.
Only part of this genome's gene assignments is listed here.

## Reactions
  Bromoxynil => 3,5-Dibromo-4-hydroxybenzamide. Bromoxynil + H2O <=> 3,5-Dibromo-4-hydroxybenzamide (R07780, EC 4.2.1.84). Catalysed by nitrile hydratase subunit alpha: nthA (SFB74_10395); nitrile hydratase subunit beta: nthB (SFB74_10400).

Name of this pathway: Fluorobenzoate degradation - Variovorax xiamenensis
KEGG pathway vaw00364
Class: Metabolism > Xenobiotics biodegradation and metabolism
